Protein lipoylation via endogenous pathway in Pseudozobellia thermophila

Class: Protein modification. Proteins placed by automatic annotation (unreviewed entries).

Sub-pathway: protein N(6)-(lipoyl)lysine from octanoyl-[acyl-carrier-protein]
Step 1 of 2: lipoyl(octanoyl) transferase (EC 2.3.1.181). Genes: lipB (SAMN04488513_11357, A0A1M6NH22)
  octanoyl-[ACP] + L-lysyl-[protein] = N(6)-octanoyl-L-lysyl-[protein] + holo-[ACP] + H(+) [RHEA:17665]
Step 2 of 2: lipoyl synthase (EC 2.8.1.8). Genes: lipA (SAMN04488513_105176, A0A1M6JW81)
  [[Fe-S] cluster scaffold protein carrying a second [4Fe-4S](2+) cluster] + N(6)-octanoyl-L-lysyl-[protein] + 2 oxidized [2Fe-2S]-[ferredoxin] + 2 S-adenosyl-L-methionine + 4 H(+) = [[Fe-S] cluster scaffold protein] + N(6)-[(R)-dihydrolipoyl]-L-lysyl-[protein] + 4 Fe(3+) + 2 hydrogen sulfide + 2 5'-deoxyadenosine + 2 L-methionine + 2 reduced [2Fe-2S]-[ferredoxin] [RHEA:16585]
